A KEGG organism pathway
Organism: Streptomyces glycanivorans (Prokaryotes > Bacteria > Actinomycetota > Streptomyces)
Projected from a reference pathway through KEGG orthologs, so not all of it need apply to this organism.
Only part of this genome's gene assignments is listed here.

Reaction sequence 1
1) Glycine + Lipoylprotein <=> [Protein]-S8-aminomethyldihydrolipoyllysine + CO2 (R03425, EC 1.4.4.2). Catalysed by glycine cleavage system P protein (glycine dehydrogenase): gcvP (P8A20_31915).
2) [Protein]-S8-aminomethyldihydrolipoyllysine + Tetrahydrofolate <=> Dihydrolipoylprotein + 5,10-Methylenetetrahydrofolate + Ammonia (R04125, EC 2.1.2.10). Catalysed by glycine cleavage system T protein (aminomethyltransferase): gcvT (P8A20_10810).
3) Dihydrolipoylprotein => Lipoylprotein. Dihydrolipoylprotein + NAD+ <=> Lipoylprotein + NADH + H+ (R03815, EC 1.8.1.4). Catalysed by dihydrolipoyl dehydrogenase: lpdA (P8A20_26845).
4) From the substrate of step 2: Glycine + Tetrahydrofolate => Ammonia + 5,10-Methylenetetrahydrofolate. Glycine + Tetrahydrofolate + NAD+ <=> 5,10-Methylenetetrahydrofolate + Ammonia + CO2 + NADH + H+ (R01221, EC 1.4.1.27). Catalysed by glycine cleavage system P protein (glycine dehydrogenase): gcvP; dihydrolipoyl dehydrogenase: lpdA; glycine cleavage system T protein (aminomethyltransferase): gcvT; glycine cleavage system H protein: gcvH (P8A20_10815).

Reaction sequence 2 (genes listed for only part of it)
1) 3-Phospho-D-glycerate <=> 3-Phosphonooxypyruvate. 3-Phospho-D-glycerate + NAD+ <=> 3-Phosphonooxypyruvate + NADH + H+ (R01513, EC 1.1.1.95). Catalysed by D-3-phosphoglycerate dehydrogenase / 2-oxoglutarate reductase: serA (P8A20_10585).
2) 3-Phosphonooxypyruvate <=> O-Phospho-L-serine. Reaction R04173.
3) O-Phospho-L-serine => L-Serine. O-Phospho-L-serine + H2O <=> L-Serine + Orthophosphate (R00582, EC 3.1.3.3). Catalysed by phosphoserine phosphatase: serB (P8A20_28790).

Further reactions
  L-Aspartate 4-semialdehyde => L-2,4-Diaminobutanoate. L-Glutamate + L-Aspartate 4-semialdehyde <=> 2-Oxoglutarate + L-2,4-Diaminobutanoate (R06977, EC 2.6.1.76). Catalysed by diaminobutyrate-2-oxoglutarate transaminase: P8A20_09155, ectB (P8A20_28515), ectB (P8A20_32950).
  L-2,4-Diaminobutanoate => N(gamma)-Acetyldiaminobutyrate. L-2,4-Diaminobutanoate + Acetyl-CoA <=> N(gamma)-Acetyldiaminobutyrate + CoA (R06978, EC 2.3.1.178). Catalysed by L-2,4-diaminobutyric acid acetyltransferase: ectA (P8A20_28520), ectA (P8A20_32945).
  L-Homoserine => O-Phospho-L-homoserine. ATP + L-Homoserine <=> ADP + O-Phospho-L-homoserine (R01771, EC 2.7.1.39). Catalysed by homoserine kinase: thrB (P8A20_11435).
  Glycine <=> L-Serine. 5,10-Methylenetetrahydrofolate + Glycine + H2O <=> Tetrahydrofolate + L-Serine (R00945, EC 2.1.2.1). Catalysed by glycine hydroxymethyltransferase: glyA (P8A20_10820), glyA (P8A20_11395), glyA (P8A20_11505).
  L-Serine => Pyruvate. L-Serine <=> Pyruvate + Ammonia (R00220, EC 4.3.1.19). Catalysed by threonine dehydratase: ilvA (P8A20_13195).
  Ectoine => 5-Hydroxyectoine. Ectoine + 2-Oxoglutarate + Oxygen <=> 5-Hydroxyectoine + Succinate + CO2 (R08050, EC 1.14.11.55). Catalysed by ectoine hydroxylase: thpD (P8A20_28505), thpD (P8A20_32960).
  Glycine <=> L-2-Amino-3-oxobutanoic acid. Acetyl-CoA + Glycine <=> CoA + L-2-Amino-3-oxobutanoic acid (R00371, EC 2.3.1.29). Catalysed by glycine C-acetyltransferase: P8A20_06540.
  L-Threonine => 2-Oxobutanoate. L-Threonine <=> 2-Oxobutanoate + Ammonia (R00996, EC 4.3.1.19). Catalysed by threonine dehydratase: ilvA.
  L-Threonine => L-2-Amino-3-oxobutanoic acid. L-Threonine + NAD+ <=> L-2-Amino-3-oxobutanoic acid + NADH + H+ (R01465, EC 1.1.1.103). Catalysed by threonine 3-dehydrogenase: tdh (P8A20_06545).
  L-Serine => Phosphatidylserine. CDP-diacylglycerol + L-Serine <=> CMP + Phosphatidylserine (R01800, EC 2.7.8.8). Catalysed by CDP-diacylglycerol---serine O-phosphatidyltransferase: pssA (P8A20_04875).
  L-Serine => L-Tryptophan. L-Serine + Indoleglycerol phosphate <=> L-Tryptophan + D-Glyceraldehyde 3-phosphate + H2O (R02722, EC 4.2.1.20). Catalysed by tryptophan synthase alpha chain: trpA (P8A20_27570).

This pathway is Glycine, serine and threonine metabolism - Streptomyces glycanivorans.
KEGG pathway sgly00260
Class: Metabolism > Amino acid metabolism

Modules complete in this genome
  Ectoine biosynthesis, aspartate => ectoine (M00033)
  Glycine cleavage system (M00621)
